Pathway: Peroxisome - Sulfurovum sp. NBC37-1
KEGG pathway sun04146
Organism: Sulfurovum sp. NBC37-1 (Prokaryotes > Bacteria > Campylobacterota > Sulfurovum)
Derived from the reference map by orthology, which does not show that the pathway is active here.
Class: Cellular Processes > Transport and catabolism

Peroxisomes are essential organelles that play a key role in redox signalling and lipid homeostasis. They contribute to many crucial metabolic processes such as fatty acid oxidation, biosynthesis of ether lipids and free radical detoxification. The biogenesis of peroxisomes starts with the early peroxins PEX3, PEX16 and PEX19 and proceeds via several steps. The import of membrane proteins into peroxisomes needs PEX19 for recognition, targeting and insertion via docking at PEX3. Matrix proteins in the cytosol are recognized by peroxisomal targeting signals (PTS) and transported to the docking complex at the peroxisomal membrane. Peroxisomes' deficiencies lead to severe and often fatal inherited peroxisomal disorders (PD). PDs are usually classified in two groups. The first group is disorders of peroxisome biogenesis which include Zellweger syndrome, and the second group is single peroxisomal enzyme deficiencies.

[Genes]
SUN_0570: isocitrate dehydrogenase, NADP-dependent [K00031; EC 1.1.1.42]
SUN_0232: phytanoyl-CoA dioxygenase, PhyH family [K00477; EC 1.14.11.18]
SUN_0875: long-chain fatty-acid-CoA ligase [K01897; EC 6.2.1.3]
SUN_1131: conserved hypothetical protein [K01897; EC 6.2.1.3]
SUN_2246: long-chain fatty-acid-CoA ligase [K01897; EC 6.2.1.3]
SUN_0439: catalase [K03781; EC 1.11.1.6]
